L-lysine biosynthesis via DAP pathway in Candidatus Moduliflexus flocculans

Class: Amino-acid biosynthesis. Proteins placed by automatic annotation (unreviewed entries).

Sub-pathway: (S)-tetrahydrodipicolinate from L-aspartate
Step 3 of 4: 4-hydroxy-tetrahydrodipicolinate synthase (EC 4.3.3.7). Genes: dapA (U14_00823, A0A0S6VR24), dapA (U14_01537, A0A0S6VSD8), dapA (U14_00703, A0A0S6VV40)
  L-aspartate 4-semialdehyde + pyruvate = (2S,4S)-4-hydroxy-2,3,4,5-tetrahydrodipicolinate + H2O + H(+) [RHEA:34171]
Step 4 of 4: 4-hydroxy-tetrahydrodipicolinate reductase (EC 1.17.1.8). Genes: dapB (U14_00702, A0A0S6VQH4)
  (S)-2,3,4,5-tetrahydrodipicolinate + NADP(+) + H2O = (2S,4S)-4-hydroxy-2,3,4,5-tetrahydrodipicolinate + NADPH + H(+) [RHEA:35331]
  (S)-2,3,4,5-tetrahydrodipicolinate + NAD(+) + H2O = (2S,4S)-4-hydroxy-2,3,4,5-tetrahydrodipicolinate + NADH + H(+) [RHEA:35323]

Sub-pathway: LL-2,6-diaminopimelate from (S)-tetrahydrodipicolinate (aminotransferase route)
Step 1 of 1: LL-diaminopimelate aminotransferase (EC 2.6.1.83). Genes: U14_00133 (A0A0S6VPF0)
  (2S,6S)-2,6-diaminopimelate + 2-oxoglutarate = (S)-2,3,4,5-tetrahydrodipicolinate + L-glutamate + H2O + H(+) [RHEA:23988]

Sub-pathway: DL-2,6-diaminopimelate from LL-2,6-diaminopimelate
Step 1 of 1: diaminopimelate epimerase (EC 5.1.1.7). Genes: dapF (U14_05994, A0A081BTH5)
  (2S,6S)-2,6-diaminopimelate = meso-2,6-diaminopimelate [RHEA:15393]

Sub-pathway: L-lysine from DL-2,6-diaminopimelate
Step 1 of 1: diaminopimelate decarboxylase (EC 4.1.1.20). Genes: lysA (U14_05993, A0A081BTH4)
  meso-2,6-diaminopimelate + H(+) = L-lysine + CO2 [RHEA:15101]
